Organism: Physcomitrium patens
Source: MapMan bin assignment (MapMan 3, cosmoss V1.6)

Genes assigned to this bin (53):
Pp1s101_152V6.1 Pp1s102_139V6.1 Pp1s159_159V6.1 Pp1s161_122V6.1 Pp1s16_326V6.1 Pp1s16_326V6.2 Pp1s16_326V6.3 Pp1s171_143V6.1 Pp1s171_53V6.1 Pp1s177_14V6.1 Pp1s177_14V6.2 Pp1s177_14V6.3 Pp1s193_49V6.1 Pp1s210_48V6.1 Pp1s211_21V6.1 Pp1s212_86V6.1 Pp1s212_86V6.2 Pp1s219_106V6.1 Pp1s238_21V6.1 Pp1s268_17V6.1 Pp1s268_17V6.2 Pp1s30_111V6.1 Pp1s311_60V6.1 Pp1s319_37V6.1 Pp1s34_302V6.1
Pp1s37_166V6.1 Pp1s407_50V6.1 Pp1s45_71V6.1 Pp1s460_7V6.1 Pp1s490_20V6.1 Pp1s490_20V6.2 Pp1s490_20V6.3 Pp1s52_134V6.1 Pp1s52_134V6.2 Pp1s52_134V6.3 Pp1s533_11V6.1 Pp1s60_129V6.1 Pp1s61_126V6.1 Pp1s61_126V6.2 Pp1s62_89V6.1 Pp1s62_89V6.2 Pp1s62_89V6.3 Pp1s62_89V6.4 Pp1s65_161V6.1 Pp1s66_28V6.1 Pp1s69_142V6.1 Pp1s69_31V6.1 Pp1s6_291V6.1 Pp1s75_236V6.1 Pp1s7_438V6.1
Pp1s83_136V6.2 Pp1s91_87V6.1 Pp1s91_88V6.1

MapMan bin: protein > degradation > ubiquitin > E2
Identifier: 29.5.11.3
Parent bin: protein > degradation > ubiquitin
